D-alanine biosynthesis in Winogradskyella wandonensis

Class: Amino-acid biosynthesis. Proteins placed by automatic annotation (unreviewed entries).

Sub-pathway: D-alanine from L-alanine
Step 1 of 1: alanine racemase (EC 5.1.1.1). Genes: DFQ05_1684 (A0A4V2PTU7)
  L-alanine = D-alanine [RHEA:20249]
